One subsystem of AGORA2 Exiguobacterium marinum ERR2221224, a genome-scale metabolic model of Exiguobacterium marinum ERR2221224, version 2.01: 9 reactions and 9 genes.

1. Alanine dehydrogenase (EC 1.4.1.1)
   L-alanine + H2O + NAD+ ⇌ H+ + NADH + Ammonium + Pyruvate  (cytosol)
   Genes: ERR2221224.contigs.RAST.CDS.186

2. Alanine Racemase, EC 5.1.1.1
   L-alanine ⇌ D-alanine  (cytosol)
   Genes: ERR2221224.contigs.RAST.CDS.114

3. D-alanine--D-alanine ligase (EC 6.3.2.4)
   2 D-alanine + ATP → ADP + D-Alanyl-D-alanine + H+ + phosphate  (cytosol)

4. D-Amino acid dehydrogenase, EC 1.4.99.1
   D-alanine + FAD + H2O → FADH2 + Ammonium + Pyruvate  (cytosol)
   Genes: ERR2221224.contigs.RAST.CDS.2413

5. Argininosuccinate Lyase, EC 4.3.2.1
   N(omega)-(L-Arginino)succinate ⇌ L-arginine + Fumarate  (cytosol)
   Genes: ERR2221224.contigs.RAST.CDS.39

6. Argininosuccinate Synthase, EC 6.3.4.5
   L-aspartate + ATP + L-citrulline → AMP + N(omega)-(L-Arginino)succinate + H+ + Diphosphate  (cytosol)
   Genes: ERR2221224.contigs.RAST.CDS.38

7. asparagine synthetase, EC 6.3.1.1
   L-aspartate + ATP + Ammonium → AMP + L-asparagine + H+ + Diphosphate  (cytosol)
   Genes: ERR2221224.contigs.RAST.CDS.27

8. L-Asparagine Amidohydrolase / Cyanoamino Acid Metabolism / Nitrogen Metabolism Ec:3.5.1.1 Ec:3.5.1.38
   L-asparagine + H2O → L-aspartate + Ammonium  (cytosol)
   Genes: ERR2221224.contigs.RAST.CDS.1939

9. Aspartate Transaminase, EC 2.6.1.1
   2-Oxoglutarate + L-aspartate ⇌ L-glutamate + Oxaloacetate  (cytosol)
   Genes: ERR2221224.contigs.RAST.CDS.2992 or ERR2221224.contigs.RAST.CDS.1899

Genes: ERR2221224.contigs.RAST.CDS.186, ERR2221224.contigs.RAST.CDS.114, ERR2221224.contigs.RAST.CDS.39, ERR2221224.contigs.RAST.CDS.38, ERR2221224.contigs.RAST.CDS.27, ERR2221224.contigs.RAST.CDS.2992, ERR2221224.contigs.RAST.CDS.1899, ERR2221224.contigs.RAST.CDS.2413, ERR2221224.contigs.RAST.CDS.1939

Subsystem: Alanine and aspartate metabolism